Organism: Chenopodium quinoa
Source: MapMan bin assignment (PLAZA 5.0)

Genes assigned to this bin (4):
AUR62041983, LOC110684052, LOC110688413, LOC110697682

MapMan bin: External stimuli response > pathogen > pattern-triggered immunity (PTI) network > bacterial elicitor response > protein kinase (PCRK)
Identifier: 26.9.1.1.3
Parent bin: External stimuli response > pathogen > pattern-triggered immunity (PTI) network > bacterial elicitor response
